Hydrogen sulfide biosynthesis in Sinorhizobium terangae

Class: Sulfur metabolism. Proteins placed by automatic annotation (unreviewed entries).

Sub-pathway: sulfite from sulfate
Step 1 of 3: sulfate adenylyltransferase (EC 2.7.7.4). Genes: cysD (GHK62_13380, A0A6N7LET1), cysD (GHK62_14660, A0A6N7LGT3), cysD (GHK62_27840, A0A6N7LNF1)
  sulfate + ATP + H(+) = adenosine 5'-phosphosulfate + diphosphate [RHEA:18133]
Step 1 of 3: sulfate adenylyltransferase (EC 2.7.7.4); adenylyl-sulfate kinase (EC 2.7.1.25). Genes: cysN (GHK62_14655, A0A6N7LDM1), cysN (GHK62_13385, A0A6N7LEL3), cysN (GHK62_27845, A0A6N7LL85)
  sulfate + ATP + H(+) = adenosine 5'-phosphosulfate + diphosphate [RHEA:18133]
  adenosine 5'-phosphosulfate + ATP = 3'-phosphoadenylyl sulfate + ADP + H(+) [RHEA:24152]

Sub-pathway: hydrogen sulfide from sulfite (NADPH route)
Step 1 of 1: assimilatory sulfite reductase (NADPH) (EC 1.8.1.2). Genes: cysI (GHK62_24925, A0A6N7LJ16), GHK62_24920 (A0A6N7LJ98)
  hydrogen sulfide + 3 NADP(+) + 3 H2O = sulfite + 3 NADPH + 4 H(+) [RHEA:13801]
